A KEGG organism pathway
Organism: Providencia vermicola (Prokaryotes > Bacteria > Enterobacteria > Providencia)
Projected from a reference pathway through KEGG orthologs, so not all of it need apply to this organism.

[Reaction sequence 1]
Step 1: Pyruvate => (S)-2-Acetolactate. (S)-2-Acetolactate + CO2 <=> 2 Pyruvate (R00226, EC 2.2.1.6). Catalysed by acetolactate synthase I/II/III large subunit: ilvB (G3341_02480), ilvI (G3341_05930), G3341_12290, G3341_18425; acetolactate synthase I/III small subunit: ilvN (G3341_02485), ilvN (G3341_05935); acetolactate synthase II small subunit: ilvM (G3341_18420).
Step 2: (S)-2-Acetolactate <=> 3-Hydroxy-3-methyl-2-oxobutanoic acid (R05071, EC 1.1.1.86). Catalysed by ketol-acid reductoisomerase: ilvC (G3341_18395).
Step 3: 3-Hydroxy-3-methyl-2-oxobutanoic acid <=> (R)-2,3-Dihydroxy-3-methylbutanoate. (R)-2,3-Dihydroxy-3-methylbutanoate + NADP+ <=> 3-Hydroxy-3-methyl-2-oxobutanoic acid + NADPH + H+ (R04440, EC 1.1.1.86). Catalysed by ketol-acid reductoisomerase: ilvC.
* Alternative to steps 2-3: (S)-2-Acetolactate => (R)-2,3-Dihydroxy-3-methylbutanoate. (R)-2,3-Dihydroxy-3-methylbutanoate + NADP+ <=> (S)-2-Acetolactate + NADPH + H+ (R04439, EC 1.1.1.86). Catalysed by ketol-acid reductoisomerase: ilvC.
Step 4: (R)-2,3-Dihydroxy-3-methylbutanoate => 3-Methyl-2-oxobutanoic acid. (R)-2,3-Dihydroxy-3-methylbutanoate <=> 3-Methyl-2-oxobutanoic acid + H2O (R04441, EC 4.2.1.9). Catalysed by dihydroxy-acid dehydratase: ilvD (G3341_18410).
Step 5: 3-Methyl-2-oxobutanoic acid => L-Valine. L-Valine + 2-Oxoglutarate <=> 3-Methyl-2-oxobutanoic acid + L-Glutamate (R01214, EC 2.6.1.42). Catalysed by branched-chain amino acid aminotransferase: G3341_18415.
Step 6: New starting compound: 2-Oxobutanoate => (S)-2-Aceto-2-hydroxybutanoate. Pyruvate + 2-Oxobutanoate <=> (S)-2-Aceto-2-hydroxybutanoate + CO2 (R08648, EC 2.2.1.6). Catalysed by acetolactate synthase I/II/III large subunit: ilvB, ilvI, G3341_12290, G3341_18425; acetolactate synthase I/III small subunit: ilvN; acetolactate synthase II small subunit: ilvM.
Step 7: (S)-2-Aceto-2-hydroxybutanoate <=> (R)-3-Hydroxy-3-methyl-2-oxopentanoate (R05069, EC 1.1.1.86). Catalysed by ketol-acid reductoisomerase: ilvC.
Step 8: (R)-3-Hydroxy-3-methyl-2-oxopentanoate <=> (R)-2,3-Dihydroxy-3-methylpentanoate. (R)-2,3-Dihydroxy-3-methylpentanoate + NADP+ <=> (R)-3-Hydroxy-3-methyl-2-oxopentanoate + NADPH + H+ (R05068, EC 1.1.1.86). Catalysed by ketol-acid reductoisomerase: ilvC.
Step 9: (R)-2,3-Dihydroxy-3-methylpentanoate => (S)-3-Methyl-2-oxopentanoic acid. (R)-2,3-Dihydroxy-3-methylpentanoate <=> (S)-3-Methyl-2-oxopentanoic acid + H2O (R05070, EC 4.2.1.9). Catalysed by dihydroxy-acid dehydratase: ilvD.
Step 10: (S)-3-Methyl-2-oxopentanoic acid => L-Isoleucine. L-Isoleucine + 2-Oxoglutarate <=> (S)-3-Methyl-2-oxopentanoic acid + L-Glutamate (R02199, EC 2.6.1.42). Catalysed by branched-chain amino acid aminotransferase: G3341_18415.

[Reaction sequence 2]
Step 1: 3-Methyl-2-oxobutanoic acid + Acetyl-CoA => alpha-Isopropylmalate. alpha-Isopropylmalate + CoA <=> Acetyl-CoA + 3-Methyl-2-oxobutanoic acid + H2O (R01213, EC 2.3.3.13). Catalysed by 2-isopropylmalate synthase: leuA (G3341_05910).
Step 2: alpha-Isopropylmalate <=> (2R,3S)-3-Isopropylmalate. alpha-Isopropylmalate <=> 2-Isopropylmaleate + H2O (R03968, EC 4.2.1.33). Catalysed by 3-isopropylmalate/(R)-2-methylmalate dehydratase large subunit: leuC (G3341_05900); 3-isopropylmalate/(R)-2-methylmalate dehydratase small subunit: leuD (G3341_05895). Then: (2R,3S)-3-Isopropylmalate <=> 2-Isopropylmaleate + H2O (R04001, EC 4.2.1.33). Catalysed by 3-isopropylmalate/(R)-2-methylmalate dehydratase large subunit: leuC; 3-isopropylmalate/(R)-2-methylmalate dehydratase small subunit: leuD.
Step 3: (2R,3S)-3-Isopropylmalate => 4-Methyl-2-oxopentanoate. (2R,3S)-3-Isopropylmalate + NAD+ <=> (2S)-2-Isopropyl-3-oxosuccinate + NADH + H+ (R04426, EC 1.1.1.85). Catalysed by 3-isopropylmalate dehydrogenase: leuB (G3341_05905). Then: 4-Methyl-2-oxopentanoate + CO2 <=> (2S)-2-Isopropyl-3-oxosuccinate (R01652). Non-enzymatic.

[Reaction sequence 3 (genes listed for only part of it)]
Step 1: Pyruvate => (R)-2-Methylmalate. Reaction R07399. No gene is listed for this step.
Step 2: (R)-2-Methylmalate => 2-Methylmaleate. (R)-2-Methylmalate <=> 2-Methylmaleate + H2O (R03896, EC 4.2.1.35). Catalysed by 3-isopropylmalate/(R)-2-methylmalate dehydratase large subunit: leuC; 3-isopropylmalate/(R)-2-methylmalate dehydratase small subunit: leuD.
Step 3: 2-Methylmaleate => D-erythro-3-Methylmalate. 2-Methylmaleate + H2O <=> D-erythro-3-Methylmalate (R03898, EC 4.2.1.35). Catalysed by 3-isopropylmalate/(R)-2-methylmalate dehydratase large subunit: leuC; 3-isopropylmalate/(R)-2-methylmalate dehydratase small subunit: leuD.
Step 4: D-erythro-3-Methylmalate => 2-Oxobutanoate. 2-Oxobutanoate + CO2 + NADH + H+ <=> D-erythro-3-Methylmalate + NAD+ (R00994, EC 1.1.1.85). Catalysed by 3-isopropylmalate dehydrogenase: leuB.

[Further reactions]
* L-Threonine => 2-Oxobutanoate. L-Threonine <=> 2-Oxobutanoate + Ammonia (R00996, EC 4.3.1.19). Catalysed by threonine dehydratase: ilvA (G3341_18405).
* 3-Methyl-2-oxobutanoic acid <=> L-Valine. L-Valine + Pyruvate <=> 3-Methyl-2-oxobutanoic acid + L-Alanine (R01215, EC 2.6.1.66). Catalysed by valine--pyruvate aminotransferase: G3341_01340; alanine-synthesizing transaminase: G3341_08095.
* L-Leucine <=> 4-Methyl-2-oxopentanoate. L-Leucine + 2-Oxoglutarate <=> 4-Methyl-2-oxopentanoate + L-Glutamate (R01090, EC 2.6.1.42). Catalysed by branched-chain amino acid aminotransferase: G3341_18415.

The pathway described above: Valine, leucine and isoleucine biosynthesis - Providencia vermicola
KEGG pathway pvc00290
Class: Metabolism > Amino acid metabolism

[Modules complete in this genome]
* Valine/isoleucine biosynthesis, pyruvate => valine / 2-oxobutanoate => isoleucine (M00019)
* Isoleucine biosynthesis, threonine => 2-oxobutanoate => isoleucine (M00570)
* Leucine biosynthesis, 2-oxoisovalerate => 2-oxoisocaproate (M00432)
